A KEGG organism pathway
Organism: Achromobacter seleniivolatilans (Prokaryotes > Bacteria > Betaproteobacteria > Achromobacter)
The steps and any description are KEGG's general ones. This genome's genes are matched to them by orthology.

## Reaction sequence 1
1) 3-Phospho-D-glycerate => 3-Phosphonooxypyruvate. 3-Phospho-D-glycerate + NAD+ <=> 3-Phosphonooxypyruvate + NADH + H+ (R01513, EC 1.1.1.95). Catalysed by D-3-phosphoglycerate dehydrogenase / 2-oxoglutarate reductase: RAS12_08450, RAS12_17655, serA (RAS12_19560).
2) 3-Phosphonooxypyruvate => O-Phospho-L-serine. O-Phospho-L-serine + 2-Oxoglutarate <=> 3-Phosphonooxypyruvate + L-Glutamate (R04173, EC 2.6.1.52). Catalysed by phosphoserine aminotransferase: serC (RAS12_14565).
3) O-Phospho-L-serine => L-Serine. O-Phospho-L-serine + H2O <=> L-Serine + Orthophosphate (R00582, EC 3.1.3.3). Catalysed by phosphoserine phosphatase: serB (RAS12_05835), serB (RAS12_15640).

## Reaction sequence 2 (genes listed for only part of it)
1) Glycine => L-Serine. 5,10-Methylenetetrahydrofolate + Glycine + H2O <=> Tetrahydrofolate + L-Serine (R00945, EC 2.1.2.1). Catalysed by glycine hydroxymethyltransferase: glyA (RAS12_18710).
2) L-Serine => Hydroxypyruvate. L-Serine + Glyoxylate <=> Hydroxypyruvate + Glycine (R00588, EC 2.6.1.45). Catalysed by alanine-glyoxylate transaminase / serine-glyoxylate transaminase / serine-pyruvate transaminase: RAS12_05135.
3) Hydroxypyruvate => D-Glycerate. Reaction R01388. No gene is listed for this step.
4) D-Glycerate => 2-Phospho-D-glycerate. Reaction R08572. No gene is listed for this step.
5) 2-Phospho-D-glycerate <=> Phosphoenolpyruvate. 2-Phospho-D-glycerate <=> Phosphoenolpyruvate + H2O (R00658, EC 4.2.1.11). Catalysed by enolase 1/2/3: eno (RAS12_04730), eno (RAS12_15065).
6) Phosphoenolpyruvate => Oxaloacetate. Orthophosphate + Oxaloacetate <=> H2O + Phosphoenolpyruvate + CO2 (R00345, EC 4.1.1.31). Catalysed by phosphoenolpyruvate carboxylase: ppc (RAS12_25040).
7) Oxaloacetate => (S)-Malate. (S)-Malate + NAD+ <=> Oxaloacetate + NADH + H+ (R00342, EC 1.1.1.37). Catalysed by malate dehydrogenase: RAS12_14990.
8) (S)-Malate => L-Malyl-CoA. Reaction R01256. No gene is listed for this step.
9) L-Malyl-CoA => Glyoxylate. Reaction R00473. No gene is listed for this step.
10) Glyoxylate => Glycine. Reaction R00588 (RAS12_05135), as in step 2 of reaction sequence 2.

## Reaction sequence 3 (genes listed for only part of it)
1) Formaldehyde => Glycerone. Reaction R01440. No gene is listed for this step.
2) Glycerone => Glycerone phosphate. Reaction R01011. No gene is listed for this step.
3) Glycerone phosphate <=> D-Fructose 1,6-bisphosphate. D-Fructose 1,6-bisphosphate <=> Glycerone phosphate + D-Glyceraldehyde 3-phosphate (R01068, EC 4.1.2.13). Catalysed by fructose-bisphosphate aldolase, class II: fba (RAS12_29045).
4) D-Fructose 1,6-bisphosphate => D-Fructose 6-phosphate. D-Fructose 1,6-bisphosphate + H2O <=> D-Fructose 6-phosphate + Orthophosphate (R00762, EC 3.1.3.11). Catalysed by fructose-1,6-bisphosphatase I: RAS12_13710.

## Further reactions
  Acetate <=> Acetyl phosphate. ATP + Acetate <=> ADP + Acetyl phosphate (R00315, EC 2.7.2.1). Catalysed by acetate kinase: RAS12_28800.
  Acetyl phosphate <=> Acetyl-CoA. Acetyl-CoA + Orthophosphate <=> CoA + Acetyl phosphate (R00230, EC 2.3.1.8). Catalysed by phosphate acetyltransferase: RAS12_28805.
  Acetate <=> Acetyl-CoA. ATP + Acetate + CoA <=> AMP + Diphosphate + Acetyl-CoA (R00235, EC 6.2.1.1). Catalysed by acetyl-CoA synthetase: RAS12_10785, acs (RAS12_15180), RAS12_25870, acs (RAS12_29280).
  (2R)-3-Sulfolactate => 3-Sulfopyruvate. (2R)-3-Sulfolactate + NAD+ <=> 3-Sulfopyruvate + NADH + H+ (R07136, EC 1.1.1.37). Catalysed by malate dehydrogenase: RAS12_14990.
  L-Serine => 5,10-Methylenetetrahydromethanopterin. L-Serine + 5,6,7,8-Tetrahydromethanopterin <=> 5,10-Methylenetetrahydromethanopterin + Glycine + H2O (R09099, EC 2.1.2.1). Catalysed by glycine hydroxymethyltransferase: glyA.
  2-Phospho-D-glycerate <=> 3-Phospho-D-glycerate (R01518, EC 5.4.2.11). Catalysed by 2,3-bisphosphoglycerate-dependent phosphoglycerate mutase: gpmA (RAS12_23575); 2,3-bisphosphoglycerate-dependent phosphoglycerate mutase: RAS12_29405.
  Formate => CO2. Formate + NAD+ <=> H+ + CO2 + NADH (R00519, EC 1.17.1.9). Catalysed by formate dehydrogenase major subunit: fdnG (RAS12_23705), fdhF (RAS12_28485); formate dehydrogenase iron-sulfur subunit: fdxH (RAS12_23710), RAS12_28490; formate dehydrogenase subunit delta: RAS12_28475; formate dehydrogenase subunit gamma: RAS12_23715, RAS12_28495.
  Pyruvate => Phosphoenolpyruvate. ATP + Pyruvate + H2O <=> AMP + Phosphoenolpyruvate + Orthophosphate (R00199, EC 2.7.9.2). Catalysed by pyruvate, water dikinase: ppsA (RAS12_09305).
  Methylamine => Formaldehyde. Methylamine + H2O + 2 Amicyanin <=> Formaldehyde + Ammonia + 2 Reduced amicyanin + 2 H+ (R00606, EC 1.4.9.1). Catalysed by methylamine dehydrogenase light chain: RAS12_12580, mauA (RAS12_16880); methylamine dehydrogenase heavy chain: RAS12_12595, RAS12_16895.
  S-(Hydroxymethyl)glutathione => S-Formylglutathione. S-(Hydroxymethyl)glutathione + NAD+ <=> S-Formylglutathione + NADH + H+ (R06983, EC 1.1.1.284). Catalysed by S-(hydroxymethyl)glutathione dehydrogenase / alcohol dehydrogenase: RAS12_20145.
  S-Formylglutathione => Formate. S-Formylglutathione + H2O <=> Formate + Glutathione (R00527, EC 3.1.2.12). Catalysed by S-formylglutathione hydrolase: fghA (RAS12_20685).

This pathway is Methane metabolism - Achromobacter seleniivolatilans.
KEGG pathway asel00680
Class: Metabolism > Energy metabolism

Methane is metabolized principally by methanotrophs and methanogens in the global carbon cycle. Methanotrophs consume methane as the only source of carbon, while methanogens produce methane as a metabolic byproduct. Methylotrophs, which are microorganisms that can obtain energy for growth by oxidizing one-carbon compounds, such as methanol and methane, are situated between methanotrophs and methanogens. Methanogens can obtain energy for growth by converting a limited number of substrates to methane under anaerobic conditions. Three types of methanogenic pathways are known: CO2 to methane, methanol to methane, and acetate to methane. Methanogens use 2-mercaptoethanesulfonate (CoM; coenzyme M) as the terminal methyl carrier in methanogenesis and have four enzymes for CoM biosynthesis. Coenzyme B-Coenzyme M heterodisulfide reductase (Hdr), requiring for the final reaction steps of methanogenic pathway, is divided into two types: cytoplasmic HdrABC in most methanogens and membrane-bound HdrED in Methanosarcina species. In methanotrophs and methyltrophs methane is oxidized to form formaldehyde, which is at the diverging point for further oxidation to CO2 for energy source and assimilation for biosynthesis. There are three pathways that convert formaldehyde to C2 or C3 compounds: serine pathway, ribulose monophosphate pathway, and xylulose monophosphate pathway. The first two pathways are found in prokaryotes and the third is found in yeast. As a special case of methylotrophs, various amines can be used as carbon sources in trimethylamine metabolism.

## Modules complete in this genome
  Serine biosynthesis, glycerate-3P => serine (M00020)
